Short day regulated expression of florigens

Organism: Ipomoea triloba
Source: Plant Reactome R-ITR-8934108; GO: inflorescence development (GO:0010229)

Inferred computationally, by protein orthology, from the curated rice pathway; names of forms and residue numbers follow that pathway's proteins.

Parent pathway: Inflorescence development

Steps (the source gives no order; links and order are inferred where one step's product is used by another):

(1) Formation of LC2:VIL2 complex
Reaction: LOC115998958 + Homologues of VIL2 => LC2:VIL2
Takes place in: nucleoplasm
Where:
  Homologues of VIL2 = any of LOC116012648, LOC116026818
  LC2:VIL2 = complex of LOC115998958, Homologues of VIL2
Leads to: step 2

(2) Expression of LF
Outputs: LOC116021891
Takes place in: nucleoplasm
Inhibitors (-): LC2:VIL2
Leads to: step 3

(3) Expression of Hd1 under short day photoperiod
Outputs: Homologues of Hd1
Takes place in: nucleoplasm
Inhibitors (-): LOC116021891
Where:
  Homologues of Hd1 = any of LOC116014266, LOC116019803, LOC115998285
Leads to: step 5

(4) Homodimerization of HAF1
Reaction: 2 Homologues of HAF1 => HAF1 homodimer
Takes place in: nucleoplasm
Where:
  Homologues of HAF1 = any of LOC116029346, LOC116022115, LOC116032818, LOC116025481, LOC116022068
  HAF1 homodimer = complex of 2 Homologues of HAF1
Leads to: step 5

(5) Binding of HAF1 to Hd1
Reaction: HAF1 homodimer + Homologues of Hd1 => Hd1:HAF1
Takes place in: nucleoplasm
Catalysed by: HAF1 homodimer, ubiquitin protein ligase activity
Where:
  Hd1:HAF1 = complex of HAF1 homodimer, Homologues of Hd1
Leads to: step 6

(6) Ubiquitin mediated degradation of Hd1
Reaction: Hd1:HAF1 => Homologues of Hd1 ubi
Takes place in: nucleoplasm
Where:
  Homologues of Hd1 ubi = any of LOC116014266 {ubiquitinylated lysine}, LOC116019803 {ubiquitinylated lysine}, LOC115998285 {ubiquitinylated lysine}

(7) Expression of COL13
Outputs: LOC116004964
Takes place in: nucleoplasm
Activators (+): Homologues of PfrB
Where:
  Homologues of PfrB = any of LOC116016048, LOC116001820

Genes (15): LOC115998285, LOC115998958, LOC116001820, LOC116004964, LOC116012648, LOC116014266, LOC116016048, LOC116019803, LOC116021891, LOC116022068, LOC116022115, LOC116025481, LOC116026818, LOC116029346, LOC116032818